Organism: Duganella phyllosphaerae. Proteins placed by automatic annotation (unreviewed entries).

Sub-pathway: alpha-ribazole from 5,6-dimethylbenzimidazole
Step 1 of 2: nicotinate-nucleotide--dimethylbenzimidazole phosphoribosyltransferase (EC 2.4.2.21). Genes: cobT (DUPY_42240, A0A1E7WD29)
  5,6-dimethylbenzimidazole + nicotinate beta-D-ribonucleotide = alpha-ribazole 5'-phosphate + nicotinate + H(+) [RHEA:11196]

Pathway: alpha-ribazole biosynthesis (nucleoside biosynthesis) in Duganella phyllosphaerae.
